A KEGG organism pathway
Organism: Myxococcus xanthus (Prokaryotes > Bacteria > Myxococcota > Myxococcus)
The steps and any description are KEGG's general ones. This genome's genes are matched to them by orthology.

Reaction sequence 1:
1) Pyruvate + Thiamin diphosphate => 2-(alpha-Hydroxyethyl)thiamine diphosphate. Pyruvate + Thiamin diphosphate <=> 2-(alpha-Hydroxyethyl)thiamine diphosphate + CO2 (R00014, EC 1.2.4.1). Catalysed by pyruvate dehydrogenase E1 component subunit alpha: pdhA (MXAN_2666); pyruvate dehydrogenase E1 component subunit beta: pdhB (MXAN_2667).
2) 2-(alpha-Hydroxyethyl)thiamine diphosphate + Enzyme N6-(lipoyl)lysine <=> [Dihydrolipoyllysine-residue acetyltransferase] S-acetyldihydrolipoyllysine + Thiamin diphosphate (R03270, EC 1.2.4.1). Catalysed by pyruvate dehydrogenase E1 component subunit alpha: pdhA; pyruvate dehydrogenase E1 component subunit beta: pdhB.
3) [Dihydrolipoyllysine-residue acetyltransferase] S-acetyldihydrolipoyllysine <=> Acetyl-CoA + Enzyme N6-(dihydrolipoyl)lysine. Acetyl-CoA + Enzyme N6-(dihydrolipoyl)lysine <=> CoA + [Dihydrolipoyllysine-residue acetyltransferase] S-acetyldihydrolipoyllysine (R02569, EC 2.3.1.12). Catalysed by pyruvate dehydrogenase E2 component (dihydrolipoyllysine-residue acetyltransferase): pdhC (MXAN_2668), MXAN_4217.
* Alternative to steps 1-3: Pyruvate => Acetyl-CoA. Pyruvate + CoA + NAD+ <=> Acetyl-CoA + CO2 + NADH + H+ (R00209, EC 1.2.1.104). Catalysed by pyruvate dehydrogenase E1 component subunit alpha: pdhA; pyruvate dehydrogenase E1 component subunit beta: pdhB; dihydrolipoyl dehydrogenase: lpdA (MXAN_4219); pyruvate dehydrogenase E2 component (dihydrolipoyllysine-residue acetyltransferase): pdhC, MXAN_4217.
4) Enzyme N6-(dihydrolipoyl)lysine <=> Enzyme N6-(lipoyl)lysine. Enzyme N6-(dihydrolipoyl)lysine + NAD+ <=> Enzyme N6-(lipoyl)lysine + NADH + H+ (R07618, EC 1.8.1.4). Catalysed by dihydrolipoyl dehydrogenase: lpdA.

Reaction sequence 2:
1) Phosphoenolpyruvate + CO2 => Oxaloacetate. Orthophosphate + Oxaloacetate <=> H2O + Phosphoenolpyruvate + CO2 (R00345, EC 4.1.1.31). Catalysed by phosphoenolpyruvate carboxylase: ppc (MXAN_4571).
2) Oxaloacetate <=> (S)-Malate. (S)-Malate + NAD+ <=> Oxaloacetate + NADH + H+ (R00342, EC 1.1.1.37). Catalysed by malate dehydrogenase: mdh (MXAN_3538).

Further reactions:
* Pyruvate <=> Phosphoenolpyruvate. ATP + Pyruvate + H2O <=> AMP + Phosphoenolpyruvate + Orthophosphate (R00199, EC 2.7.9.2). Catalysed by pyruvate, water dikinase: ppsA (MXAN_6800).
* Phosphoenolpyruvate => Pyruvate. ATP + Pyruvate <=> ADP + Phosphoenolpyruvate (R00200, EC 2.7.1.40). Catalysed by pyruvate kinase: pyk (MXAN_3514), pyk (MXAN_6299).
* Acetyl phosphate => Acetate. Acetyl phosphate + H2O <=> Acetate + Orthophosphate (R00317, EC 3.6.1.7). Catalysed by acylphosphatase: MXAN_5638.
* Acetate <=> Acetyl adenylate. ATP + Acetate <=> Diphosphate + Acetyl adenylate (R00316, EC 6.2.1.1). Catalysed by acetyl-CoA synthetase: acsA (MXAN_5856), acsA (MXAN_2570), MXAN_0949.
* Acetyl adenylate <=> Acetyl-CoA. Acetyl adenylate + CoA <=> AMP + Acetyl-CoA (R00236, EC 6.2.1.1). Catalysed by acetyl-CoA synthetase: acsA, MXAN_0949.
* Acetyl-CoA => Acetoacetyl-CoA. 2 Acetyl-CoA <=> CoA + Acetoacetyl-CoA (R00238, EC 2.3.1.9). Catalysed by acetyl-CoA C-acetyltransferase: MXAN_3791, MXAN_6988.
* Acetyl-CoA => (S)-Malate. (S)-Malate + CoA <=> Acetyl-CoA + H2O + Glyoxylate (R00472, EC 2.3.3.9). Catalysed by malate synthase: aceB (MXAN_6441).
* Pyruvate => Oxaloacetate. ATP + Pyruvate + HCO3- <=> ADP + Orthophosphate + Oxaloacetate (R00344, EC 6.4.1.1). Catalysed by pyruvate carboxylase: pyc (MXAN_3881).
* Pyruvate => Acetate. Pyruvate + Ubiquinone + H2O <=> Acetate + Ubiquinol + CO2 (R03145, EC 1.2.5.1). Catalysed by pyruvate dehydrogenase (quinone): poxB (MXAN_3857), poxB (MXAN_3654).
* Acetyl-CoA => Malonyl-CoA. ATP + Acetyl-CoA + HCO3- <=> ADP + Orthophosphate + Malonyl-CoA (R00742, EC 6.4.1.2). Catalysed by acetyl-CoA carboxylase, biotin carboxylase subunit: accC (MXAN_5595), accC (MXAN_5767), pccA (MXAN_1111); acetyl-CoA carboxylase carboxyl transferase subunit alpha: accA (MXAN_4039); acetyl-CoA carboxylase carboxyl transferase subunit beta: accD (MXAN_2704); acetyl-CoA carboxylase biotin carboxyl carrier protein: accB (MXAN_5768), MXAN_5594.
* (R)-Lactate <=> Pyruvate. (R)-Lactate + NAD+ <=> Pyruvate + NADH + H+ (R00704, EC 1.1.1.28). Catalysed by D-lactate dehydrogenase: ldhA (MXAN_7165).
* Phosphoenolpyruvate => Pyruvate. Nucleoside triphosphate + Pyruvate <=> NDP + Phosphoenolpyruvate (R02320, EC 2.7.1.40). Catalysed by pyruvate kinase: pyk.
* Oxaloacetate <=> Phosphoenolpyruvate. GTP + Oxaloacetate <=> GDP + Phosphoenolpyruvate + CO2 (R00431, EC 4.1.1.32). Catalysed by phosphoenolpyruvate carboxykinase (GTP): pckG (MXAN_1264).
* Oxaloacetate <=> Phosphoenolpyruvate. ITP + Oxaloacetate <=> IDP + Phosphoenolpyruvate + CO2 (R00726, EC 4.1.1.32). Catalysed by phosphoenolpyruvate carboxykinase (GTP): pckG.
* (S)-Malate <=> Fumarate. (S)-Malate <=> Fumarate + H2O (R01082, EC 4.2.1.2). Catalysed by fumarate hydratase, class I: fumB (MXAN_3162); fumarate hydratase, class II: fumC (MXAN_6439).
* Ethanol <=> Acetaldehyde. Ethanol + NADP+ <=> Acetaldehyde + NADPH + H+ (R00746, EC 1.1.1.2). Catalysed by alcohol dehydrogenase (NADP+): MXAN_7323.
* Acetaldehyde <=> Acetate. Acetaldehyde + NAD+ + H2O <=> Acetate + NADH + H+ (R00710, EC 1.2.1.3). Catalysed by aldehyde dehydrogenase (NAD+): MXAN_0625, MXAN_0626, MXAN_6986.
* Acetaldehyde <=> Acetate. Acetaldehyde + NADP+ + H2O <=> Acetate + NADPH + H+ (R00711, EC 1.2.1.-). Catalysed by aldehyde dehydrogenase: MXAN_5040.
* Ethanol <=> Acetaldehyde. Ethanol + NAD+ <=> Acetaldehyde + NADH + H+ (R00754, EC 1.1.1.1). Catalysed by S-(hydroxymethyl)glutathione dehydrogenase / alcohol dehydrogenase: MXAN_7094; alcohol dehydrogenase, propanol-preferring: MXAN_0456.
* (R)-S-Lactoylglutathione => (R)-Lactate. (R)-S-Lactoylglutathione + H2O <=> Glutathione + (R)-Lactate (R01736, EC 3.1.2.6). Catalysed by hydroxyacylglutathione hydrolase: MXAN_5428.
* (R)-S-Lactoylglutathione <=> Methylglyoxal. (R)-S-Lactoylglutathione <=> Glutathione + Methylglyoxal (R02530, EC 4.4.1.5). Catalysed by lactoylglutathione lyase: gloA (MXAN_0480), MXAN_3575, MXAN_0386, MXAN_0496.

Compounds on the reference map, across all species:
Pyruvate; Acetyl-CoA; Acetate; Oxaloacetate; Succinate; Formate; Thiamin diphosphate; Phosphoenolpyruvate; Malonyl-CoA; Acetaldehyde; Fumarate; (S)-Malate; (S)-Lactate; Acetyl phosphate; (R)-Lactate; Acetoacetyl-CoA; (S)-Lactaldehyde; Ethanol; Methylglyoxal; (R)-Lactaldehyde; (R)-2-Hydroxybutane-1,2,4-tricarboxylate; (R)-2-Ethylmalate; alpha-Isopropylmalate; Acetylenedicarboxylate; (R)-S-Lactoylglutathione; 2-Hydroxyethylenedicarboxylate; 2-(alpha-Hydroxyethyl)thiamine diphosphate; Acetyl adenylate; 2-Propylmalate; Enzyme N6-(lipoyl)lysine; Enzyme N6-(dihydrolipoyl)lysine; [Dihydrolipoyllysine-residue acetyltransferase] S-acetyldihydrolipoyllysine

This pathway is Pyruvate metabolism - Myxococcus xanthus.
KEGG pathway mxa00620
Class: Metabolism > Carbohydrate metabolism

Modules complete in this genome:
* CAM (Crassulacean acid metabolism), dark (M00168)
* Pyruvate oxidation, pyruvate => acetyl-CoA (M00307)

Related pathways:
* Glycolysis / Gluconeogenesis; Citrate cycle (TCA cycle); Fatty acid biosynthesis; Alanine, aspartate and glutamate metabolism; Glycine, serine and threonine metabolism; Valine, leucine and isoleucine biosynthesis; Lysine biosynthesis; Glyoxylate and dicarboxylate metabolism; Propanoate metabolism; Butanoate metabolism; Nicotinate and nicotinamide metabolism
